MapMan bin: Plant reproduction > flowering > floral meristem identity control > AP3-PISTILLATA organ-identity heterodimer > component PISTILLATA
Species: Cucumis sativus
Database: MapMan bin assignment (MapMan store resource 536)
Identifier: 28.1.4.4.2
Parent bin: Plant reproduction > flowering > floral meristem identity control > AP3-PISTILLATA organ-identity heterodimer

Genes assigned to this bin (1):
- csav3_4g028010
